Organism: Ignavigranum ruoffiae. Proteins placed by automatic annotation (unreviewed entries).

Sub-pathway: 7,8-dihydroneopterin triphosphate from GTP
Step 1 of 1: GTP cyclohydrolase I (EC 3.5.4.16). Genes: folE (SAMN04488558_10570, A0A1H9DBI3)
  GTP + H2O = 7,8-dihydroneopterin 3'-triphosphate + formate + H(+) [RHEA:17473]

Pathway: 7,8-dihydroneopterin triphosphate biosynthesis (cofactor biosynthesis) in Ignavigranum ruoffiae.
